Pathway: Fatty acid degradation - Silurus meridionalis (southern catfish)
KEGG pathway smeo00071
Organism: Silurus meridionalis (southern catfish) (Eukaryotes > Animals > Fishes > Siluriformes)
Projected from a reference pathway through KEGG orthologs, so not all of it need apply to this organism.
Class: Metabolism > Lipid metabolism

beta-Oxidation (module M00087, complete in this genome)
1) Palmitoyl-CoA => trans-Hexadec-2-enoyl-CoA. Palmitoyl-CoA + FAD <=> trans-Hexadec-2-enoyl-CoA + FADH2 (R01279, EC 1.3.3.6, 1.3.8.7, 1.3.8.8, 1.3.8.9). Catalysed by acyl-CoA oxidase: acox3 (124387919), acox1 (124398926); acyl-CoA dehydrogenase: acadm (124394464); long-chain-acyl-CoA dehydrogenase: acadl (124396059); very long chain acyl-CoA dehydrogenase: acadvl (124387396).
2) trans-Hexadec-2-enoyl-CoA <=> (S)-3-Hydroxyhexadecanoyl-CoA. (S)-3-Hydroxyhexadecanoyl-CoA <=> trans-Hexadec-2-enoyl-CoA + H2O (R04738, EC 4.2.1.17). Catalysed by enoyl-CoA hydratase: echs1 (124393984); enoyl-CoA hydratase / 3-hydroxyacyl-CoA dehydrogenase / 3,2-trans-enoyl-CoA isomerase: ehhadh (124382620); enoyl-CoA hydratase / long-chain 3-hydroxyacyl-CoA dehydrogenase: hadhaa (124400829).
3) (S)-3-Hydroxyhexadecanoyl-CoA <=> 3-Oxopalmitoyl-CoA. (S)-3-Hydroxyhexadecanoyl-CoA + NAD+ <=> 3-Oxopalmitoyl-CoA + NADH + H+ (R04737, EC 1.1.1.211, 1.1.1.35). Catalysed by 3-hydroxyacyl-CoA dehydrogenase: hadh (124378290); enoyl-CoA hydratase / 3-hydroxyacyl-CoA dehydrogenase / 3,2-trans-enoyl-CoA isomerase: ehhadh; enoyl-CoA hydratase / long-chain 3-hydroxyacyl-CoA dehydrogenase: hadhaa.
4) 3-Oxopalmitoyl-CoA <=> Tetradecanoyl-CoA + Acetyl-CoA. Tetradecanoyl-CoA + Acetyl-CoA <=> CoA + 3-Oxopalmitoyl-CoA (R03991, EC 2.3.1.16). Catalysed by acetyl-CoA acyltransferase 2: acaa2 (124400027); acetyl-CoA acyltransferase: hadhb (124400830); acetyl-CoA acyltransferase 1: acaa1 (124403788).
5) Tetradecanoyl-CoA => trans-Tetradec-2-enoyl-CoA. Tetradecanoyl-CoA + FAD <=> trans-Tetradec-2-enoyl-CoA + FADH2 (R03990, EC 1.3.3.6, 1.3.8.7, 1.3.8.8, 1.3.8.9). Catalysed by acyl-CoA oxidase: acox3, acox1; acyl-CoA dehydrogenase: acadm; long-chain-acyl-CoA dehydrogenase: acadl; very long chain acyl-CoA dehydrogenase: acadvl.
6) trans-Tetradec-2-enoyl-CoA <=> (S)-3-Hydroxytetradecanoyl-CoA. (S)-3-Hydroxytetradecanoyl-CoA <=> trans-Tetradec-2-enoyl-CoA + H2O (R04740, EC 4.2.1.17). Catalysed by enoyl-CoA hydratase: echs1; enoyl-CoA hydratase / 3-hydroxyacyl-CoA dehydrogenase / 3,2-trans-enoyl-CoA isomerase: ehhadh; enoyl-CoA hydratase / long-chain 3-hydroxyacyl-CoA dehydrogenase: hadhaa.
7) (S)-3-Hydroxytetradecanoyl-CoA <=> 3-Oxotetradecanoyl-CoA. (S)-3-Hydroxytetradecanoyl-CoA + NAD+ <=> 3-Oxotetradecanoyl-CoA + NADH (R04739, EC 1.1.1.211, 1.1.1.35). Catalysed by 3-hydroxyacyl-CoA dehydrogenase: hadh; enoyl-CoA hydratase / 3-hydroxyacyl-CoA dehydrogenase / 3,2-trans-enoyl-CoA isomerase: ehhadh; enoyl-CoA hydratase / long-chain 3-hydroxyacyl-CoA dehydrogenase: hadhaa.
8) 3-Oxotetradecanoyl-CoA <=> Lauroyl-CoA + Acetyl-CoA. Lauroyl-CoA + Acetyl-CoA <=> CoA + 3-Oxotetradecanoyl-CoA (R03858, EC 2.3.1.16). Catalysed by acetyl-CoA acyltransferase 2: acaa2; acetyl-CoA acyltransferase: hadhb; acetyl-CoA acyltransferase 1: acaa1.
9) Lauroyl-CoA => 2-trans-Dodecenoyl-CoA. Lauroyl-CoA + FAD <=> 2-trans-Dodecenoyl-CoA + FADH2 (R03857, EC 1.3.3.6, 1.3.8.7, 1.3.8.8). Catalysed by acyl-CoA oxidase: acox3, acox1; acyl-CoA dehydrogenase: acadm; long-chain-acyl-CoA dehydrogenase: acadl.
10) 2-trans-Dodecenoyl-CoA <=> (S)-3-Hydroxydodecanoyl-CoA. (S)-3-Hydroxydodecanoyl-CoA <=> 2-trans-Dodecenoyl-CoA + H2O (R04170, EC 4.2.1.17). Catalysed by enoyl-CoA hydratase: echs1; enoyl-CoA hydratase / 3-hydroxyacyl-CoA dehydrogenase / 3,2-trans-enoyl-CoA isomerase: ehhadh; enoyl-CoA hydratase / long-chain 3-hydroxyacyl-CoA dehydrogenase: hadhaa.
11) (S)-3-Hydroxydodecanoyl-CoA <=> 3-Oxododecanoyl-CoA. (S)-3-Hydroxydodecanoyl-CoA + NAD+ <=> 3-Oxododecanoyl-CoA + NADH + H+ (R04741, EC 1.1.1.211, 1.1.1.35). Catalysed by 3-hydroxyacyl-CoA dehydrogenase: hadh; enoyl-CoA hydratase / 3-hydroxyacyl-CoA dehydrogenase / 3,2-trans-enoyl-CoA isomerase: ehhadh; enoyl-CoA hydratase / long-chain 3-hydroxyacyl-CoA dehydrogenase: hadhaa.
12) 3-Oxododecanoyl-CoA <=> Decanoyl-CoA + Acetyl-CoA. Decanoyl-CoA + Acetyl-CoA <=> CoA + 3-Oxododecanoyl-CoA (R04742, EC 2.3.1.16). Catalysed by acetyl-CoA acyltransferase 2: acaa2; acetyl-CoA acyltransferase: hadhb; acetyl-CoA acyltransferase 1: acaa1.
13) Decanoyl-CoA => trans-Dec-2-enoyl-CoA. Decanoyl-CoA + FAD <=> trans-Dec-2-enoyl-CoA + FADH2 (R04754, EC 1.3.3.6, 1.3.8.7, 1.3.8.8). Catalysed by acyl-CoA oxidase: acox3, acox1; acyl-CoA dehydrogenase: acadm; long-chain-acyl-CoA dehydrogenase: acadl.
14) trans-Dec-2-enoyl-CoA <=> (S)-Hydroxydecanoyl-CoA. (S)-Hydroxydecanoyl-CoA <=> trans-Dec-2-enoyl-CoA + H2O (R04744, EC 4.2.1.17). Catalysed by enoyl-CoA hydratase: echs1; enoyl-CoA hydratase / 3-hydroxyacyl-CoA dehydrogenase / 3,2-trans-enoyl-CoA isomerase: ehhadh; enoyl-CoA hydratase / long-chain 3-hydroxyacyl-CoA dehydrogenase: hadhaa.
15) (S)-Hydroxydecanoyl-CoA <=> 3-Oxodecanoyl-CoA. (S)-Hydroxydecanoyl-CoA + NAD+ <=> 3-Oxodecanoyl-CoA + NADH + H+ (R04743, EC 1.1.1.211, 1.1.1.35). Catalysed by 3-hydroxyacyl-CoA dehydrogenase: hadh; enoyl-CoA hydratase / 3-hydroxyacyl-CoA dehydrogenase / 3,2-trans-enoyl-CoA isomerase: ehhadh; enoyl-CoA hydratase / long-chain 3-hydroxyacyl-CoA dehydrogenase: hadhaa.
16) 3-Oxodecanoyl-CoA <=> Octanoyl-CoA + Acetyl-CoA. Octanoyl-CoA + Acetyl-CoA <=> CoA + 3-Oxodecanoyl-CoA (R03778, EC 2.3.1.16). Catalysed by acetyl-CoA acyltransferase 2: acaa2; acetyl-CoA acyltransferase: hadhb; acetyl-CoA acyltransferase 1: acaa1.
17) Octanoyl-CoA => trans-Oct-2-enoyl-CoA. Octanoyl-CoA + FAD <=> trans-Oct-2-enoyl-CoA + FADH2 (R03777, EC 1.3.3.6, 1.3.8.7, 1.3.8.8). Catalysed by acyl-CoA oxidase: acox3, acox1; acyl-CoA dehydrogenase: acadm; long-chain-acyl-CoA dehydrogenase: acadl.
18) trans-Oct-2-enoyl-CoA <=> (S)-3-Hydroxyoctanoyl-CoA. (S)-3-Hydroxyoctanoyl-CoA <=> trans-Oct-2-enoyl-CoA + H2O (R04746, EC 4.2.1.17). Catalysed by enoyl-CoA hydratase: echs1; enoyl-CoA hydratase / 3-hydroxyacyl-CoA dehydrogenase / 3,2-trans-enoyl-CoA isomerase: ehhadh; enoyl-CoA hydratase / long-chain 3-hydroxyacyl-CoA dehydrogenase: hadhaa.
19) (S)-3-Hydroxyoctanoyl-CoA <=> 3-Oxooctanoyl-CoA. (S)-3-Hydroxyoctanoyl-CoA + NAD+ <=> 3-Oxooctanoyl-CoA + NADH + H+ (R04745, EC 1.1.1.211, 1.1.1.35). Catalysed by 3-hydroxyacyl-CoA dehydrogenase: hadh; enoyl-CoA hydratase / 3-hydroxyacyl-CoA dehydrogenase / 3,2-trans-enoyl-CoA isomerase: ehhadh; enoyl-CoA hydratase / long-chain 3-hydroxyacyl-CoA dehydrogenase: hadhaa.
20) 3-Oxooctanoyl-CoA <=> Hexanoyl-CoA + Acetyl-CoA. Hexanoyl-CoA + Acetyl-CoA <=> CoA + 3-Oxooctanoyl-CoA (R04747, EC 2.3.1.16). Catalysed by acetyl-CoA acyltransferase 2: acaa2; acetyl-CoA acyltransferase: hadhb; acetyl-CoA acyltransferase 1: acaa1.
21) Hexanoyl-CoA => trans-Hex-2-enoyl-CoA. Hexanoyl-CoA + FAD <=> trans-Hex-2-enoyl-CoA + FADH2 (R04751, EC 1.3.3.6, 1.3.8.1, 1.3.8.5, 1.3.8.7, 1.3.8.8). Catalysed by acyl-CoA oxidase: acox3, acox1; butyryl-CoA dehydrogenase: acads (124393505); acyl-CoA dehydrogenase: acadm; long-chain-acyl-CoA dehydrogenase: acadl; short-chain 2-methylacyl-CoA dehydrogenase: acadsb (124388480).
22) trans-Hex-2-enoyl-CoA <=> (S)-Hydroxyhexanoyl-CoA. (S)-Hydroxyhexanoyl-CoA <=> trans-Hex-2-enoyl-CoA + H2O (R04749, EC 4.2.1.17). Catalysed by enoyl-CoA hydratase: echs1; enoyl-CoA hydratase / 3-hydroxyacyl-CoA dehydrogenase / 3,2-trans-enoyl-CoA isomerase: ehhadh; enoyl-CoA hydratase / long-chain 3-hydroxyacyl-CoA dehydrogenase: hadhaa.
23) (S)-Hydroxyhexanoyl-CoA <=> 3-Oxohexanoyl-CoA. (S)-Hydroxyhexanoyl-CoA + NAD+ <=> 3-Oxohexanoyl-CoA + NADH + H+ (R04748, EC 1.1.1.211, 1.1.1.35). Catalysed by 3-hydroxyacyl-CoA dehydrogenase: hadh; enoyl-CoA hydratase / 3-hydroxyacyl-CoA dehydrogenase / 3,2-trans-enoyl-CoA isomerase: ehhadh; enoyl-CoA hydratase / long-chain 3-hydroxyacyl-CoA dehydrogenase: hadhaa.
24) 3-Oxohexanoyl-CoA <=> Butanoyl-CoA + Acetyl-CoA. Acetyl-CoA + Butanoyl-CoA <=> CoA + 3-Oxohexanoyl-CoA (R01177, EC 2.3.1.16, 2.3.1.9). Catalysed by acetyl-CoA C-acetyltransferase: acat2 (124377081), acat1 (124393364); acetyl-CoA acyltransferase 2: acaa2; acetyl-CoA acyltransferase: hadhb; acetyl-CoA acyltransferase 1: acaa1.
25) Butanoyl-CoA => Crotonoyl-CoA. Butanoyl-CoA + FAD <=> FADH2 + Crotonoyl-CoA (R01175, EC 1.3.3.6, 1.3.8.1, 1.3.8.7). Catalysed by acyl-CoA oxidase: acox3, acox1; butyryl-CoA dehydrogenase: acads; acyl-CoA dehydrogenase: acadm; short-chain 2-methylacyl-CoA dehydrogenase: acadsb.
26) Crotonoyl-CoA <=> (S)-3-Hydroxybutanoyl-CoA. (S)-3-Hydroxybutanoyl-CoA <=> Crotonoyl-CoA + H2O (R03026, EC 4.2.1.17). Catalysed by enoyl-CoA hydratase: echs1; enoyl-CoA hydratase / 3-hydroxyacyl-CoA dehydrogenase / 3,2-trans-enoyl-CoA isomerase: ehhadh; enoyl-CoA hydratase / long-chain 3-hydroxyacyl-CoA dehydrogenase: hadhaa.
27) (S)-3-Hydroxybutanoyl-CoA <=> Acetoacetyl-CoA. (S)-3-Hydroxybutanoyl-CoA + NAD+ <=> Acetoacetyl-CoA + NADH + H+ (R01975, EC 1.1.1.35). Catalysed by 3-hydroxyacyl-CoA dehydrogenase: hadh; enoyl-CoA hydratase / 3-hydroxyacyl-CoA dehydrogenase / 3,2-trans-enoyl-CoA isomerase: ehhadh.
28) Acetoacetyl-CoA <=> Acetyl-CoA. 2 Acetyl-CoA <=> CoA + Acetoacetyl-CoA (R00238, EC 2.3.1.16, 2.3.1.9). Catalysed by acetyl-CoA C-acetyltransferase: acat2, acat1; acetyl-CoA acyltransferase 2: acaa2; acetyl-CoA acyltransferase: hadhb; acetyl-CoA acyltransferase 1: acaa1.

Further reactions
* Hexadecanoic acid <=> Palmitoyl-CoA. ATP + Hexadecanoic acid + CoA <=> AMP + Palmitoyl-CoA + Diphosphate (R01280, EC 6.2.1.3). Catalysed by long-chain-fatty-acid---CoA ligase: acsl4b (124378862), acsl1a (124381087), acsl4a (124385980), acsl5 (124389315), acsl1b (124392517), acsl6 (124397673), acsl2 (124399963), acsl3b (124403247); long-chain-fatty-acid---CoA ligase: 124381048, acsbg1 (124392760), acsbg2 (124400336).
* L-Palmitoylcarnitine => Palmitoyl-CoA. Palmitoyl-CoA + L-Carnitine <=> CoA + L-Palmitoylcarnitine (R01923, EC 2.3.1.21). Catalysed by carnitine O-palmitoyltransferase 1, liver isoform: cpt1aa (124379687), 124384289, cpt1ab (124392515), cpt1b (124396160), cpt1a2b (124396406); carnitine O-palmitoyltransferase 2: cpt2 (124399770).
* Glutaryl-CoA => Crotonoyl-CoA. Glutaryl-CoA + FAD <=> FADH2 + Crotonoyl-CoA + CO2 (R02487, EC 1.3.8.6). Catalysed by glutaryl-CoA dehydrogenase: gcdhb (124397250).
* cis,cis-3,6-Dodecadienoyl-CoA <=> trans,cis-Lauro-2,6-dienoyl-CoA (R04756, EC 5.3.3.8). Catalysed by enoyl-CoA hydratase / 3-hydroxyacyl-CoA dehydrogenase / 3,2-trans-enoyl-CoA isomerase: ehhadh; Delta3-Delta2-enoyl-CoA isomerase: eci1 (124396682); Delta3-Delta2-enoyl-CoA isomerase: eci2 (124383814).
* Primary alcohol <=> Aldehyde. Primary alcohol + NAD+ <=> Aldehyde + NADH + H+ (R00623, EC 1.1.1.1). Catalysed by S-(hydroxymethyl)glutathione dehydrogenase / alcohol dehydrogenase: 124385887, adh5 (124385937), 124401236.
* Aldehyde <=> Fatty acid. Aldehyde + NAD+ + H2O <=> Fatty acid + NADH + H+ (R00631, EC 1.2.1.3). Catalysed by aldehyde dehydrogenase (NAD+): aldh16a1 (124376849), 124380404, aldh3a1 (124394638), aldh3a2a (124394640), aldh3a2b (124398384); aldehyde dehydrogenase family 9 member A1: aldh9a1b (124387435), aldh9a1a.1 (124400405); aldehyde dehydrogenase family 7 member A1: aldh7a1 (124393925).
* Fatty acid => omega-Hydroxy fatty acid. Fatty acid + Oxygen + [Reduced NADPH---hemoprotein reductase] <=> omega-Hydroxy fatty acid + [Oxidized NADPH---hemoprotein reductase] + H2O (R01348, EC 1.14.14.80). Catalysed by long-chain fatty acid omega-monooxygenase: cyp2u1 (124376594).

Modules complete in this genome
* beta-Oxidation, acyl-CoA synthesis (M00086)
* beta-Oxidation (M00087)
